XMP biosynthesis via de novo pathway in Calocera viscosa TUFC12733

Class: Purine metabolism. Proteins placed by automatic annotation (unreviewed entries).

Sub-pathway: XMP from IMP
Step 1 of 1: IMP dehydrogenase (EC 1.1.1.205). Genes: CALVIDRAFT_539722 (A0A167JR17)
  IMP + NAD(+) + H2O = XMP + NADH + H(+) [RHEA:11708]
